A KEGG organism pathway
Organism: Kineothrix sedimenti (Prokaryotes > Bacteria > Clostridia > Kineothrix)
Genes are placed on KEGG's reference pathway by orthology. The organism may not use every step.
Only part of this genome's gene assignments is listed here.

Reactions
  Acetyl-CoA <=> Acetoacetyl-CoA. 2 Acetyl-CoA <=> CoA + Acetoacetyl-CoA (R00238, EC 2.3.1.9). Catalysed by acetyl-CoA C-acetyltransferase: V6984_04920.

The pathway described above: Valine, leucine and isoleucine degradation - Kineothrix sedimenti
KEGG pathway ksi00280
Class: Metabolism > Amino acid metabolism
